Alginate biosynthesis in Pseudochelatococcus contaminans

Class: Glycan biosynthesis. Proteins placed by automatic annotation (unreviewed entries).

Other members. Genes: FHS81_001049 (A0A7W5Z2V2), FHS81_001051 (A0A7W5Z3L3)
